# Glyoxylate and dicarboxylate metabolism - Zea mays (maize)
KEGG pathway zma00630
Organism: Zea mays (maize) (Eukaryotes > Plants > Monocots > Grass family)
Genes are placed on KEGG's reference pathway by orthology. The organism may not use every step.
Class: Metabolism > Carbohydrate metabolism

## Photorespiration (module M00532, complete in this genome)
(1) D-Ribulose 1,5-bisphosphate => 2-Phosphoglycolate + 3-Phospho-D-glycerate. D-Ribulose 1,5-bisphosphate + Oxygen <=> 3-Phospho-D-glycerate + 2-Phosphoglycolate (R03140, EC 4.1.1.39). Catalysed by ribulose-bisphosphate carboxylase large chain: 103643185, 118473922, 118474331, 118474444, 118474714, 118474757, 118474769, 118474822, 118474841, 118474851, 118476108, 118476417, rbcL (845212); ribulose-bisphosphate carboxylase small chain: 100279574, 542212.
(2) 2-Phosphoglycolate => Glycolate. 2-Phosphoglycolate + H2O <=> Glycolate + Orthophosphate (R01334, EC 3.1.3.18). Catalysed by phosphoglycolate phosphatase: 100191272, 100193796.
(3) Glycolate + Oxygen <=> Glyoxylate + Hydrogen peroxide (R00475, EC 1.1.3.15). Catalysed by (S)-2-hydroxy-acid oxidase: 100192687, 100193070, 100279535, 100285987.
(4) Hydrogen peroxide => Oxygen. 2 Hydrogen peroxide <=> Oxygen + 2 H2O (R00009, EC 1.11.1.6). Catalysed by catalase: 542230, 542369, 542370.
(5) From the product of step 3: Glyoxylate + L-Glutamate => 2-Oxoglutarate + Glycine. Glycine + 2-Oxoglutarate <=> Glyoxylate + L-Glutamate (R00372, EC 2.6.1.4, 2.6.1.44). Catalysed by alanine-glyoxylate transaminase / (R)-3-amino-2-methylpropionate-pyruvate transaminase: 100274974, 100279249, 100384690, 103631778; alanine-glyoxylate transaminase / serine-glyoxylate transaminase / serine-pyruvate transaminase: 100281949, 103641813, 103645124, 103645133; glutamate--glyoxylate aminotransferase: 100284842, 100501386.
  Alternative to step 5: Glyoxylate => Glycine. L-Alanine + Glyoxylate <=> Pyruvate + Glycine (R00369, EC 2.6.1.44). Catalysed by alanine-glyoxylate transaminase / (R)-3-amino-2-methylpropionate-pyruvate transaminase: 100274974, 100279249, 100384690, 103631778; alanine-glyoxylate transaminase / serine-glyoxylate transaminase / serine-pyruvate transaminase: 100281949, 103641813, 103645124, 103645133; glutamate--glyoxylate aminotransferase: 100284842, 100501386.
(6) Glycine => L-Serine. 5,10-Methylenetetrahydrofolate + Glycine + H2O <=> Tetrahydrofolate + L-Serine (R00945, EC 2.1.2.1). Catalysed by glycine hydroxymethyltransferase: 100191532, 100192461, 100286146, 100381786, 118476174.
(7) L-Serine + Glyoxylate <=> Hydroxypyruvate + Glycine (R00588, EC 2.6.1.45). Catalysed by alanine-glyoxylate transaminase / serine-glyoxylate transaminase / serine-pyruvate transaminase: 100281949, 103641813, 103645124, 103645133.
(8) Hydroxypyruvate => D-Glycerate. D-Glycerate + NAD+ <=> Hydroxypyruvate + NADH + H+ (R01388, EC 1.1.1.29, 1.1.1.81). Catalysed by glycerate dehydrogenase: 100193709; glyoxylate/hydroxypyruvate reductase: 100191765, 100280398, 100280775, 103641421, 103646852. Alternatively: D-Glycerate + NADP+ <=> Hydroxypyruvate + NADPH + H+ (R01392, EC 1.1.1.79, 1.1.1.81). Catalysed by glyoxylate/hydroxypyruvate reductase: 100191765, 100280398, 100280775, 103641421, 103646852; glyoxylate/succinic semialdehyde reductase: 100282207, 103651518.
(9) D-Glycerate => 3-Phospho-D-glycerate. ATP + D-Glycerate <=> ADP + 3-Phospho-D-glycerate (R01514, EC 2.7.1.31). Catalysed by D-glycerate 3-kinase: 100274052, 103651345.
(10) From the product of step 7: Glycine => Ammonia. Glycine + Tetrahydrofolate + NAD+ <=> 5,10-Methylenetetrahydrofolate + Ammonia + CO2 + NADH + H+ (R01221, EC 1.4.1.27). Catalysed by glycine cleavage system P protein (glycine dehydrogenase): 541946; dihydrolipoyl dehydrogenase: 100381818, 100383599, 100501719, 103650140; glycine cleavage system T protein (aminomethyltransferase): 100279332; glycine cleavage system H protein: 100273340, 100286311, 103638939, 109943263, 541947.

## Glyoxylate cycle (module M00012, complete in this genome)
(1) Acetyl-CoA + Oxaloacetate <=> Citrate. Citrate + CoA <=> Acetyl-CoA + H2O + Oxaloacetate (R00351, EC 2.3.3.1). Catalysed by citrate synthase: 100194338, 100275174, 100279573, 100280203.
(2) Citrate <=> cis-Aconitate. Citrate <=> cis-Aconitate + H2O (R01325, EC 4.2.1.3). Catalysed by aconitate hydratase: 100216599, 100281040, 100304277, 100304315, 103646899, 103647708.
(3) cis-Aconitate <=> Isocitrate. Isocitrate <=> cis-Aconitate + H2O (R01900, EC 4.2.1.3). Catalysed by aconitate hydratase: 100216599, 100281040, 100304277, 100304315, 103646899, 103647708.
(4) Isocitrate => Glyoxylate. Isocitrate <=> Succinate + Glyoxylate (R00479, EC 4.1.3.1). Catalysed by isocitrate/methylisocitrate lyase: 103633249.
(5) Acetyl-CoA + Glyoxylate <=> (S)-Malate. (S)-Malate + CoA <=> Acetyl-CoA + H2O + Glyoxylate (R00472, EC 2.3.3.9). Catalysed by malate synthase: 542252.
(6) (S)-Malate <=> Oxaloacetate. (S)-Malate + NAD+ <=> Oxaloacetate + NADH + H+ (R00342, EC 1.1.1.37). Catalysed by malate dehydrogenase: 100280767, 103633793, 103648465, 542598; malate dehydrogenase: 100193491, 100193663, 100193743, 100272900, 100273428, 100274264, 100282134, 107305678.

## Further reactions
  Acetyl-CoA => Acetoacetyl-CoA. 2 Acetyl-CoA <=> CoA + Acetoacetyl-CoA (R00238, EC 2.3.1.9). Catalysed by acetyl-CoA C-acetyltransferase: 100274017, 100282283, 101202696, 103640265.
  Formate <=> CO2. Formate + NAD+ <=> H+ + CO2 + NADH (R00519, EC 1.17.1.9). Catalysed by formate dehydrogenase: 103626385, 103627631, 103628127, 103636074, 103638381, 103654936, 542657.
  Oxalate => Oxalyl-CoA. ATP + Oxalate + CoA <=> AMP + Diphosphate + Oxalyl-CoA (R01558, EC 6.2.1.8). Catalysed by oxalate---CoA ligase: 100285908, 103636394.
  Glycolate <=> Glyoxylate. Glycolate + NADP+ <=> Glyoxylate + NADPH + H+ (R00465, EC 1.1.1.79). Catalysed by glyoxylate/hydroxypyruvate reductase: 100191765, 100280398, 100280775, 103641421, 103646852; glyoxylate/succinic semialdehyde reductase: 100282207, 103651518.
  Glycolate <=> Glyoxylate. Glycolate + NAD+ <=> Glyoxylate + NADH + H+ (R00717, EC 1.1.1.29). Catalysed by glycerate dehydrogenase: 100193709.
  L-Glutamate => L-Glutamine. ATP + L-Glutamate + Ammonia <=> ADP + Orthophosphate + L-Glutamine (R00253, EC 6.3.1.2). Catalysed by glutamine synthetase: 542214, 542215, 542400, 542401, 542520, 542746.
  L-Glutamine + 2-Oxoglutarate => L-Glutamate. 2 L-Glutamate + 2 Oxidized ferredoxin <=> L-Glutamine + 2-Oxoglutarate + 2 Reduced ferredoxin + 2 H+ (R00021, EC 1.4.7.1). Catalysed by glutamate synthase (ferredoxin): 542710.
  Acetate => Acetyl-CoA. ATP + Acetate + CoA <=> AMP + Diphosphate + Acetyl-CoA (R00235, EC 6.2.1.1). Catalysed by acetyl-CoA synthetase: 100279194, 103646525; acetate/butyrate---CoA ligase: 100191849, 100281089.
  N-Formylderivatives => Formate. Formamide + H2O <=> Formate + Ammonia (R00524, EC 3.5.1.49). Catalysed by formamidase: 100217054, 100274074, 100381446, 103635347.
  N-Formylderivatives => Formate. 10-Formyltetrahydrofolate + H2O <=> Formate + Tetrahydrofolate (R00944, EC 3.5.1.10). Catalysed by formyltetrahydrofolate deformylase: 100286111.

## Compounds on the reference map, across all species
Oxygen; CO2; Ammonia; Pyruvate; Acetyl-CoA; L-Glutamate; 2-Oxoglutarate; Hydrogen peroxide; Acetate; Oxaloacetate; Glycine; Succinate; Glyoxylate; Formate; L-Glutamine; L-Serine; Succinyl-CoA; Propanoyl-CoA; Glycerone phosphate; Butanoyl-CoA; (S)-Malate; Citrate; Glycolate; Hydroxypyruvate; 3-Phospho-D-glycerate; Oxalate; D-Glycerate; Glycolaldehyde; Isocitrate; Oxalyl-CoA; Acetoacetyl-CoA; cis-Aconitate; meso-Tartaric acid; 2-Phospho-D-glycerate; (S)-Methylmalonyl-CoA; Formyl-CoA; Crotonoyl-CoA; Pentanoyl-CoA; (R,R)-Tartaric acid; Dihydroxyfumarate; 2-Phosphoglycolate; 4-Hydroxy-2-oxoglutarate; 2-Hydroxy-3-oxopropanoate; D-Ribulose 1,5-bisphosphate; (R)-Methylmalonyl-CoA; Ethylene glycol; Mesaconate; 3-Ethylmalate; 3-Oxalomalate; 3-Propylmalate; Formyl phosphate; 2-Hydroxy-3-oxoadipate; 2-Hydroxy-3-oxosuccinate; trans-2,3-Epoxysuccinate; (R)-3-Hydroxybutanoyl-CoA; L-threo-3-Methylaspartate; L-Malyl-CoA; L-erythro-3-Methylmalyl-CoA; 2-Methylfumaryl-CoA; N-Formylderivatives; (2S)-Ethylmalonyl-CoA; (2S)-Methylsuccinyl-CoA; (2R)-Ethylmalonyl-CoA; D-Ribulose 1-phosphate

## Modules complete in this genome
  Glyoxylate cycle (M00012)
  Glycine cleavage system (M00621)
  Photorespiration (M00532)

## Related pathways
  Glycolysis / Gluconeogenesis; Citrate cycle (TCA cycle); Pentose phosphate pathway; Ascorbate and aldarate metabolism; Fatty acid degradation; Purine metabolism; Alanine, aspartate and glutamate metabolism; Glycine, serine and threonine metabolism; Pyruvate metabolism; Carbon fixation by Calvin cycle; Vitamin B6 metabolism; Nitrogen metabolism

## References
  Njau RK et al. Novel beta-hydroxyacid dehydrogenases in Escherichia coli and Haemophilus influenzae. J Biol Chem 275:38780-6 (2000) doi:10.1074/jbc.M007432200
  Zarzycki J et al. Mesaconyl-coenzyme A hydratase, a new enzyme of two central carbon metabolic pathways in bacteria. J Bacteriol 190:1366-74 (2008) doi:10.1128/JB.01621-07
  Erb TJ et al. Ethylmalonyl-CoA mutase from Rhodobacter sphaeroides defines a new subclade of coenzyme B12-dependent acyl-CoA mutases. J Biol Chem 283:32283-93 (2008) doi:10.1074/jbc.M805527200
  Coschigano KT et al. Arabidopsis gls mutants and distinct Fd-GOGAT genes. Implications for photorespiration and primary nitrogen assimilation. Plant Cell 10:741-52 (1998) PMID:9596633
  Masclaux-Daubresse C et al. Glutamine synthetase-glutamate synthase pathway and glutamate dehydrogenase play distinct roles in the sink-source nitrogen cycle in tobacco. Plant Physiol 140:444-56 (2006) doi:10.1104/pp.105.071910
  Khomyakova M et al. A methylaspartate cycle in haloarchaea. Science 331:334-7 (2011) doi:10.1126/science.1196544
  Serrano JA and Bonete MJ. Sequencing, phylogenetic and transcriptional analysis of the glyoxylate bypass operon (ace) in the halophilic archaeon Haloferax volcanii. Biochim Biophys Acta 1520:154-62 (2001) doi:10.1016/S0167-4781(01)00263-9
